Organism: Allotamlana fucoidanivorans. Proteins placed by automatic annotation (unreviewed entries).

Other members. Genes: efp (FGF67_02090, A0A5C4SQ48)

Pathway: polypeptide chain elongation (protein biosynthesis) in Allotamlana fucoidanivorans.
